Organism: Schrenkiella parvula
Source: MapMan bin assignment (PLAZA 5.0)

Genes assigned to this bin (4):
Sp2g15030, Sp1g11810, Sp5g23770, Sp1g22660

MapMan bin: Nutrient uptake > nitrogen assimilation > nitrate uptake system > transcriptional repressor (NIGT)
Identifier: 25.1.2.3
Parent bin: Nutrient uptake > nitrogen assimilation > nitrate uptake system
